1,4-dihydroxy-2-naphthoate biosynthesis in Clavibacter zhangzhiyongii

Class: Quinol/quinone metabolism. Proteins placed by automatic annotation (unreviewed entries).

Sub-pathway: 1,4-dihydroxy-2-naphthoate from chorismate
Step 2 of 7: 2-succinyl-5-enolpyruvyl-6-hydroxy-3-cyclohexene-1-carboxylic-acid synthase (EC 2.2.1.9). Genes: menD (H9X71_13945, A0A7L7Z1U7)
  isochorismate + 2-oxoglutarate + H(+) = 5-enolpyruvoyl-6-hydroxy-2-succinyl-cyclohex-3-ene-1-carboxylate + CO2 [RHEA:25593]
Step 4 of 7: o-succinylbenzoate synthase (EC 4.2.1.113). Genes: menC (H9X71_02530, A0A7L7Z3M3)
  (1R,6R)-6-hydroxy-2-succinyl-cyclohexa-2,4-diene-1-carboxylate = 2-succinylbenzoate + H2O [RHEA:10196]
Step 6 of 7: 1,4-dihydroxy-2-naphthoyl-CoA synthase (EC 4.1.3.36). Genes: menB (H9X71_02535, A0A7L7Z3F5)
  2-succinylbenzoyl-CoA + H(+) = 1,4-dihydroxy-2-naphthoyl-CoA + H2O [RHEA:26562]
